(8E,10E)-dodeca-8,10-dienol biosynthesis in Chlorella ohadii
Subsystem of Chlorella Ohadii GEM (fayazsoleymani/c_ohadii_GEM), a genome-scale metabolic model of Chlorella ohadii. It holds 5 reactions and 8 genes.

- 3-oxopalmitoyl-CoA + CoA => acetyl-CoA + myristoyl-CoA in the cytoplasm. myristoyl-CoA:acetylCoA C-myristoyltransferase (EC 2.3.1.155), encoded by KAI7842236.1 or KAI7840879.1 or KAI7843663.1 or KAI7843662.1 or KAI7840880.1. KEGG R03991.
- (2E)-hexadecenoyl-CoA + H2O => (S)-3-hydroxyhexadecanoyl-CoA in the cytoplasm. (E)-hexadec-2-enoyl-CoA hydratase (EC 4.2.1.17), encoded by KAI7838795.1 or KAI7835999.1 or KAI7838571.1. KEGG R04738.
- (2E)-tetradec-2-enoyl-CoA + H2O => (S)-3-hydroxytetradecanoyl-CoA in the cytoplasm. trans-tetradec-2-enoyl-CoA hydratase (EC 4.2.1.17), encoded by KAI7838795.1 or KAI7835999.1 or KAI7838571.1. KEGG R04740.
- (S)-3-hydroxytetradecanoyl-CoA + NAD+ => 3-oxomyristoyl-CoA + NADH + H+ in the cytoplasm. RXN-12507, encoded by KAI7838795.1 or KAI7835999.1. KEGG R04739.
- CoA + 3-oxomyristoyl-CoA => acetyl-CoA + lauroyl-CoA in the cytoplasm. lauroyl-CoA acetyl-CoA acyltransferase (EC 2.3.1.16), encoded by KAI7842236.1 or KAI7840879.1 or KAI7843663.1 or KAI7843662.1 or KAI7840880.1. KEGG R03858.